16S rRNA modification: orthologous groups in bacteria and archaea

Protein families (COGs) that take part:

- RsmA (COG0030): 16S rRNA A1518 and A1519 N6-dimethyltransferase RsmA/KsgA/DIM1; EC 2.1.1.182. Reaction: adenosine(1518)/adenosine(1519) in 16S rRNA + 4 S-adenosyl-L-methionine = N(6)-dimethyladenosine(1518)/N(6)-dimethyladenosine(1519) in 16S rRNA + 4 S-adenosyl-L-homocysteine + 4 H(+). Category: Translation, ribosomal structure and biogenesis. Found in 2252 of 2296 genomes (most in Gammaproteobacteria 331, Alphaproteobacteria 295, Actinomycetota 248, Bacteroidota 191). PMID:16174779;33462493. PDB 1QYR
- RsmB (COG0144): 16S rRNA C967 or C1407 C5-methylase, RsmB/RsmF family; EC 2.1.1.176. Reaction: cytidine(967) in 16S rRNA + S-adenosyl-L-methionine = 5-methylcytidine(967) in 16S rRNA + S-adenosyl-L-homocysteine + H(+). Category: Translation, ribosomal structure and biogenesis. Found in 1989 of 2296 genomes (most in Gammaproteobacteria 311, Alphaproteobacteria 276, Actinomycetota 239, Bacteroidota 165). PMID:20600111;25375641. PDB 2FRX
- RsmC (COG2813): 16S rRNA G1207 or 23S rRNA G1835 methylase RsmC/RlmG; EC 2.1.1.172;EC 2.1.1.174. Reaction: guanosine(1207) in 16S rRNA + S-adenosyl-L-methionine = N(2)-methylguanosine(1207) in 16S rRNA + S-adenosyl-L-homocysteine + H(+); guanosine(1835) in 23S rRNA + S-adenosyl-L-methionine = N(2)-methylguanosine(1835) in 23S rRNA + S-adenosyl-L-homocysteine + H(+). Category: Translation, ribosomal structure and biogenesis. Found in 937 of 2296 genomes (most in Gammaproteobacteria 268, Actinomycetota 179, Bacilli 148, Alphaproteobacteria 137). PMID:17576679. PDB 2PJD
- RsmD (COG0742): 16S rRNA G966 N2-methylase RsmD; EC 2.1.1.171. Reaction: guanosine(966) in 16S rRNA + S-adenosyl-L-methionine = N(2)-methylguanosine(966) in 16S rRNA + S-adenosyl-L-homocysteine + H(+). Category: Translation, ribosomal structure and biogenesis. Found in 1987 of 2296 genomes (most in Gammaproteobacteria 329, Alphaproteobacteria 292, Actinomycetota 250, Betaproteobacteria 163). PDB 2IFT
- RsmE (COG1385): 16S rRNA U1498 N3-methylase RsmE; EC 2.1.1.193. Reaction: uridine(1498) in 16S rRNA + S-adenosyl-L-methionine = N(3)-methyluridine(1498) in 16S rRNA + S-adenosyl-L-homocysteine + H(+). Category: Translation, ribosomal structure and biogenesis. Found in 1921 of 2296 genomes (most in Gammaproteobacteria 305, Alphaproteobacteria 294, Actinomycetota 226, Bacteroidota 184). PDB 1NXZ
- RsmG (COG0357): 16S rRNA G527 N7-methylase RsmG; EC 2.1.1.170. Reaction: guanosine(527) in 16S rRNA + S-adenosyl-L-methionine = N(7)-methylguanosine(527) in 16S rRNA + S-adenosyl-L-homocysteine. Category: Translation, ribosomal structure and biogenesis. Found in 1949 of 2296 genomes (most in Gammaproteobacteria 310, Alphaproteobacteria 286, Actinomycetota 249, Bacteroidota 190). PMID:15375115;22031445. PDB 1XDZ
- RmsH (COG0275): 16S rRNA C1402 N4-methylase RsmH; EC 2.1.1.199. Reaction: cytidine(1402) in 16S rRNA + S-adenosyl-L-methionine = N(4)-methylcytidine(1402) in 16S rRNA + S-adenosyl-L-homocysteine + H(+). Category: Translation, ribosomal structure and biogenesis. Found in 2063 of 2296 genomes (most in Gammaproteobacteria 331, Alphaproteobacteria 294, Actinomycetota 246, Bacteroidota 191). PDB 1M6Y
- RsmI (COG0313): 16S rRNA C1402 (ribose-2'-O) methylase RsmI; EC 2.1.1.198. Reaction: cytidine(1402) in 16S rRNA + S-adenosyl-L-methionine = 2'-O-methylcytidine(1402) in 16S rRNA + S-adenosyl-L-homocysteine + H(+). Category: Translation, ribosomal structure and biogenesis. Found in 1977 of 2296 genomes (most in Gammaproteobacteria 322, Alphaproteobacteria 284, Actinomycetota 248, Bacteroidota 188). PMID:24078611. PDB 3KWP
- RimM (COG0806): 16S rRNA maturation factor RimM. Category: Translation, ribosomal structure and biogenesis. Found in 1914 of 2296 genomes (most in Gammaproteobacteria 329, Alphaproteobacteria 290, Actinomycetota 246, Bacteroidota 188). PMID:27382067. PDB 2QGG
- RsuA (COG1187): 16S rRNA U516 or 23S rRNA U2605 pseudouridylate synthase RsuA; EC 5.4.99.19. Reaction: uridine(516) in 16S rRNA = pseudouridine(516) in 16S rRNA. Category: Translation, ribosomal structure and biogenesis. Found in 2016 of 2296 genomes (most in Gammaproteobacteria 317, Alphaproteobacteria 273, Actinomycetota 245, Bacteroidota 189). PMID:19298824;27551044. PDB 1KSK
- IMP4 (COG2136): rRNA maturation protein Rpf1. Category: Translation, ribosomal structure and biogenesis. Found in 64 of 2296 genomes (most in Euryarchaeota 31, Crenarchaeota 26, Asgardarchaeota 4, Other_Archaea 3). PMID:15654320. PDB 5O9E
- Nop10 (COG2260): rRNA maturation protein Nop10. Category: Translation, ribosomal structure and biogenesis. Found in 184 of 2296 genomes (most in Euryarchaeota 99, Crenarchaeota 28, Other_Archaea 14, Thermoplasmatota 13). PDB 1Y2Y
- YbeY (COG0319): 16S rRNA maturation RNase YbeY. Category: Translation, ribosomal structure and biogenesis. Found in 2055 of 2296 genomes (most in Gammaproteobacteria 332, Alphaproteobacteria 298, Actinomycetota 252, Bacteroidota 192). PMID:17407324;23543739. PDB 1XM5
- Tsr3 (COG2042): rRNA processing protein Tsr3, pseudoU aminocarboxypropyltransferase; EC 2.5.1.-. Category: Translation, ribosomal structure and biogenesis. Found in 166 of 2296 genomes (most in Euryarchaeota 91, Crenarchaeota 20, Thermoplasmatota 17, Nitrososphaerota 11). PMID:27084949. PDB 5AP8
- GAR1 (COG3277): rRNA processing protein Gar1. Category: Translation, ribosomal structure and biogenesis. Found in 160 of 2296 genomes (most in Euryarchaeota 94, Crenarchaeota 28, Thermoplasmatota 15, Nitrososphaerota 13). PMID:30218085. PDB 2EQN
- RlmE (COG0293): 16S rRNA U1369 methylase RlmE/FtsJ. Category: Translation, ribosomal structure and biogenesis. Found in 1025 of 2296 genomes (most in Gammaproteobacteria 328, Alphaproteobacteria 292, Betaproteobacteria 165, Euryarchaeota 95). PMID:26261349;32053677. PDB 1EIZ
